Pathway: Protein processing in endoplasmic reticulum - Spirosoma taeanense
KEGG pathway stae04141
Organism: Spirosoma taeanense (Prokaryotes > Bacteria > Bacteroidota > Spirosoma)
Derived from the reference map by orthology, which does not show that the pathway is active here.
Only part of this genome's gene assignments is listed here.
Class: Genetic Information Processing > Folding, sorting and degradation

Genes
htpG (HNV11_08195): molecular chaperone HtpG [K04079]
HNV11_00005: Hsp20/alpha crystallin family protein [K13993]
HNV11_02685: Hsp20 family protein [K13993]
HNV11_04825: Hsp20/alpha crystallin family protein [K13993]
